EMBL GEMs Verrucosispora maris AB 18 032: Aromatic Compound degradation
Organism: Verrucosispora maris AB 18 032
5 reactions and 3 genes.
The model file names no subsystems; reactions are grouped by the subsystem or pathway that their identifiers have in BiGG, VMH, KEGG or MetaCyc, so a group may be only a fragment of its pathway.

1. Benzaldehyde dehydrogenase, EC 1.2.1.29
   H2O + NAD+ + Benzaldehyde → 2 H+ + NADH + Benzoate  (cytosol)
   Genes: WP_013731713.1 or WP_013733699.1

2. Benzoate CoA ligase, EC 6.2.1.25
   ATP + CoA + 4 H+ + Benzoate → AMP + Diphosphate + Benzoyl-CoA  (cytosol)

3. Succinyl:benzoate CoA transferase
   4 H+ + Succinyl-CoA + Benzoate ⇌ Succinate + Benzoyl-CoA  (cytosol)
   Genes: WP_013732274.1

4. Succinyl:4-hydroxybenzoate CoA transferase
   4-Hydroxybenzoate + Succinyl-CoA ⇌ Succinate + 4 hydroxybenoyl CoA  (cytosol)
   Genes: WP_013732274.1

5. VNDH 2, EC 1.2.1.64
   H2O + NAD+ + 4-Hydroxybenzaldehyde → 4-Hydroxybenzoate + 2 H+ + NADH  (cytosol)
   Genes: WP_013731713.1